Aflatoxin biosynthesis in Burkholderia thailandensis (strain E264 / ATCC 700388 / DSM 13276 / CIP 106301)
Subsystem of Path2Models BMID000000141841, a genome-scale metabolic model of Burkholderia thailandensis (strain E264 / ATCC 700388 / DSM 13276 / CIP 106301). It holds 1 reaction and 5 genes.
The model assigns no subsystems; reactions are grouped by the KEGG pathway of their KEGG reaction, so a group may be only a fragment of its pathway. Arrows are two-way because the pipeline did not curate directions.

reaction | equation | compartment | EC | gene rule | PMID
Acetyl-CoA:carbon-dioxide ligase (ADP-forming) | H(+) + malonyl-CoA(5-) + ADP + phosphate ⇌ acetyl-CoA(4-) + ATP + bicarbonate | intracellular | 6.4.1.2 | accC or accB or BTH_RS22150 or accD or BTH_RS08585 | -